Nitrogen metabolism in Hymenobacter sedentarius DG5B
Subsystem of EMBL GEMs Hymenobacter sedentarius DG5B, a genome-scale metabolic model of Hymenobacter sedentarius DG5B. It holds 7 reactions and 4 genes.
The model file names no subsystems; reactions are grouped by the subsystem or pathway that their identifiers have in BiGG, VMH, KEGG or MetaCyc, so a group may be only a fragment of its pathway.

- Allantoin + H2O -> Allantoate + H+ in the cytosol. Allantoinase (EC 3.5.2.5), encoded by WP_068188164.1.
- CO2 + 5,10-Methylenetetrahydrofolate + Nicotinamide adenine dinucleotide - reduced + Ammonium -> Glycine + Nicotinamide adenine dinucleotide + 5,6,7,8-Tetrahydrofolate in the cytosol. GLYCL 2 (EC 2.1.2.10), encoded by WP_068198482.1.
- CO2 + H2O <-> Carbonic acid in the cytosol. Carboxylic acid dissociation, encoded by WP_082685072.1.
- 2 H+ + Nitrate + 2 Reduced ferredoxin -> H2O + Nitrite + 2 Oxidized ferredoxin in the cytosol. Ferredoxin-nitrate reductase (EC 1.7.7.2), encoded by WP_068197246.1.
- 3 Ubiquinol-8 [cytosol] + 2 H+ [periplasm] + Nitrite [periplasm] -> 3 Ubiquinone-8 [cytosol] + 2 H2O [periplasm] + Ammonium [periplasm]. Nitrite Reductase (Ubiquinole-8, periplasm), no gene assigned.
- 3 Menaquinol 8 [cytosol] + 2 H+ [periplasm] + Nitrite [periplasm] -> 3 Menaquinone 8 [cytosol] + 2 H2O [periplasm] + Ammonium [periplasm]. Nitrite Reductase (Menaquinole-8, periplasm), no gene assigned.
- 2 H+ + H2O + (-)-Ureidoglycolate -> CO2 + Glyoxylate + 2 Ammonium in the cytosol. Ureidoglycolate hydrolase (EC 3.5.3.19), no gene assigned.